A KEGG organism pathway
Organism: Natrinema zhouii (Prokaryotes > Archaea > Methanobacteriota > Natrinema)
Derived from the reference map by orthology, which does not show that the pathway is active here.

Genes
- cysE (HYG81_10730): serine O-acetyltransferase [K00640; EC 2.3.1.30]

The pathway described above: Exopolysaccharide biosynthesis - Natrinema zhouii
KEGG pathway nay00543
Class: Metabolism > Glycan biosynthesis and metabolism
